N-acetylneuraminate metabolism in Dryobates pubescens

Class: Amino-sugar metabolism. Proteins placed by automatic annotation (unreviewed entries).

Member: N-acylneuraminate cytidylyltransferase (EC 2.7.7.43). Genes: N307_10645 (A0A093G908)
  an N-acylneuraminate + CTP = a CMP-N-acyl-beta-neuraminate + diphosphate [RHEA:11344]
